Organism: Aspergillus parasiticus. Proteins placed by automatic annotation (unreviewed entries).

Sub-pathway: 2-dehydro-3-deoxy-D-gluconate from pectin
Step 1 of 5: pectinesterase (EC 3.1.1.11). Genes: BDV34DRAFT_237705 (A0A5N6D8H4), BDV34DRAFT_215264 (A0A5N6DEL2), BDV34DRAFT_188595 (A0A5N6DXQ9), BDV34DRAFT_184785 (A0A5N6E1S4)
  [(1->4)-alpha-D-galacturonosyl methyl ester](n) + n H2O = [(1->4)-alpha-D-galacturonosyl](n) + n methanol + n H(+) [RHEA:22380]

Not placed at a step:
Other members. Genes: BDV34DRAFT_165952 (A0A5N6D9S0)

Pathway: pectin degradation (glycan metabolism) in Aspergillus parasiticus.
